MapMan bin: Redox homeostasis > glutathione-based redox regulation > glutathione degradation > gamma-glutamyl cyclotransferase
Species: Elaeis guineensis
Database: MapMan bin assignment (PLAZA 5.0)
Identifier: 10.3.2.1
Parent bin: Redox homeostasis > glutathione-based redox regulation > glutathione degradation

Genes assigned to this bin (5):
- p5.00_sc00005_p0283
- p5.00_sc00005_p0284
- p5.00_sc00019_p0244
- p5.00_sc00020_p0132
- p5.00_sc00101_p0063
